# Fructose and mannose metabolism - Streptomyces yangpuensis
KEGG pathway syan00051
Organism: Streptomyces yangpuensis (Prokaryotes > Bacteria > Actinomycetota > Streptomyces)
Genes are placed on KEGG's reference pathway by orthology. The organism may not use every step.
Class: Metabolism > Carbohydrate metabolism

[GDP-Man biosynthesis, Fru-6P => GDP-Man (module M01000, complete in this genome)]
1. D-Fructose 6-phosphate <=> D-Mannose 6-phosphate. D-Mannose 6-phosphate <=> D-Fructose 6-phosphate (R00772, EC 5.3.1.8). Catalysed by mannose-6-phosphate isomerase: manA (NRK68_13380).
2. D-Mannose 6-phosphate <=> D-Mannose 1-phosphate (R01818, EC 5.4.2.8). Catalysed by phosphomannomutase: NRK68_13395, NRK68_21120; mannose-1-phosphate guanylyltransferase / phosphomannomutase: NRK68_05840.
3. D-Mannose 1-phosphate => GDP-mannose. GTP + D-Mannose 1-phosphate <=> Diphosphate + GDP-mannose (R00885, EC 2.7.7.13). Catalysed by mannose-1-phosphate guanylyltransferase: NRK68_13490; mannose-1-phosphate guanylyltransferase / phosphomannomutase: NRK68_05840.

[GDP-L-Fuc biosynthesis, GDP-Man => GDP-L-Fuc (module M01016, complete in this genome)]
1. GDP-mannose => GDP-4-dehydro-6-deoxy-D-mannose. GDP-mannose <=> GDP-4-dehydro-6-deoxy-D-mannose + H2O (R00888, EC 4.2.1.47). Catalysed by GDPmannose 4,6-dehydratase: gmd (NRK68_23805).
2. GDP-4-dehydro-6-deoxy-D-mannose => GDP-L-fucose. GDP-L-fucose + NADP+ <=> GDP-4-dehydro-6-deoxy-D-mannose + NADPH + H+ (R05692, EC 1.1.1.271). Catalysed by GDP-L-fucose synthase: NRK68_23800.

[Further reactions]
* D-Fructose => D-Fructose 6-phosphate. ATP + D-Fructose <=> ADP + D-Fructose 6-phosphate (R00760, EC 2.7.1.4). Catalysed by fructokinase: NRK68_08685.
* D-Fructose 6-phosphate => D-Fructose 1,6-bisphosphate. ATP + D-Fructose 6-phosphate <=> ADP + D-Fructose 1,6-bisphosphate (R00756, EC 2.7.1.11). Catalysed by 6-phosphofructokinase 2: NRK68_30550; ATP-dependent phosphofructokinase / diphosphate-dependent phosphofructokinase: NRK68_05330, NRK68_09635, NRK68_23755.
* D-Fructose 1,6-bisphosphate => D-Fructose 6-phosphate. D-Fructose 1,6-bisphosphate + H2O <=> D-Fructose 6-phosphate + Orthophosphate (R00762, EC 3.1.3.11). Catalysed by fructose-1,6-bisphosphatase II: glpX (NRK68_21775).
* D-Fructose 6-phosphate <=> D-Fructose 1,6-bisphosphate. Diphosphate + D-Fructose 6-phosphate <=> Orthophosphate + D-Fructose 1,6-bisphosphate (R00764, EC 2.7.1.90). Catalysed by ATP-dependent phosphofructokinase / diphosphate-dependent phosphofructokinase: NRK68_05330, NRK68_09635, NRK68_23755.
* D-Fructose 1,6-bisphosphate <=> D-Glyceraldehyde 3-phosphate. D-Fructose 1,6-bisphosphate <=> Glycerone phosphate + D-Glyceraldehyde 3-phosphate (R01068, EC 4.1.2.13). Catalysed by fructose-bisphosphate aldolase, class II: NRK68_03685, fbaA (NRK68_18025).
* D-Glyceraldehyde 3-phosphate <=> Glycerone phosphate (R01015, EC 5.3.1.1). Catalysed by triosephosphate isomerase (TIM): tpiA (NRK68_08625).
* D-Fructose 1-phosphate <=> Glycerone phosphate + D-Glyceraldehyde (R02568, EC 4.1.2.13). Catalysed by fructose-bisphosphate aldolase, class II: NRK68_03685, fbaA.
* D-Allose 6-phosphate <=> D-Allulose 6-phosphate (R09030, EC 5.3.1.6). Catalysed by ribose 5-phosphate isomerase B: NRK68_02070, NRK68_11860.
* D-Mannitol 1-phosphate <=> Mannitol. D-Mannitol 1-phosphate + H2O <=> Mannitol + Orthophosphate (R02167, EC 3.1.3.22). Catalysed by mannitol-1-/sugar-/sorbitol-6-phosphatase: NRK68_10730.

[Modules complete in this genome]
* GDP-L-Fuc biosynthesis, GDP-Man => GDP-L-Fuc (M01016)
* GDP-Man biosynthesis, Fru-6P => GDP-Man (M01000)
